Photosynthesis > photophosphorylation > chlororespiration > NADH dehydrogenase-like (NDH) complex > electron donor-binding subcomplex E
Capsicum annuum, MapMan bin assignment (PLAZA 5.0)

Identifier: 1.1.8.1.5
Parent bin: Photosynthesis > photophosphorylation > chlororespiration > NADH dehydrogenase-like (NDH) complex
Child terms with annotated genes: Photosynthesis > photophosphorylation > chlororespiration > NADH dehydrogenase-like (NDH) complex > electron donor-binding subcomplex E > component NdhS (1); Photosynthesis > photophosphorylation > chlororespiration > NADH dehydrogenase-like (NDH) complex > electron donor-binding subcomplex E > component NdhT (1); Photosynthesis > photophosphorylation > chlororespiration > NADH dehydrogenase-like (NDH) complex > electron donor-binding subcomplex E > component NdhU (1); Photosynthesis > photophosphorylation > chlororespiration > NADH dehydrogenase-like (NDH) complex > electron donor-binding subcomplex E > component NdhV (1)

Photosynthesis > photophosphorylation > chlororespiration > NADH dehydrogenase-like (NDH) complex > electron donor-binding subcomplex E > component NdhS (1):
CAN.G1804.8

Photosynthesis > photophosphorylation > chlororespiration > NADH dehydrogenase-like (NDH) complex > electron donor-binding subcomplex E > component NdhT (1):
CAN.G1351.3

Photosynthesis > photophosphorylation > chlororespiration > NADH dehydrogenase-like (NDH) complex > electron donor-binding subcomplex E > component NdhU (1):
- CAN.G246.5

Photosynthesis > photophosphorylation > chlororespiration > NADH dehydrogenase-like (NDH) complex > electron donor-binding subcomplex E > component NdhV (1):
CAN.G3.14
